Reactions with no subsystem in Muribaculaceae bacterium sp2 (metagenomic species pangenome msp_0653) (part 1 of 3)
Subsystem of Gut microbiome atlas model msp_0653, a genome-scale metabolic model of Muribaculaceae bacterium sp2 (metagenomic species pangenome msp_0653). It holds 500 reactions.

reaction | equation | compartment | EC | gene rule | PMID
Triphosphate phosphohydrolase | Phosphate + PPi → H2O + Triphosphate | cytosol | 3.6.1.25, 3.6.1.1 | - | -
adenylate kinase (Inorganic triphosphate) | AMP + H+ + Triphosphate ⇌ ADP + PPi | cytosol | 2.7.4.3 | - | -
Adenosine 3',5'-bisphosphate 3'(2')-phosphohydrolase | H2O + Adenosine 3-5-bisphosphate → Phosphate + AMP + H+ | cytosol | 3.1.3.7 | - | -
D-Mannose-6-phosphate ketol-isomerase | D-mannose-6-phosphate ⇌ D-fructose-6-phosphate | cytosol | 5.3.1.8 | - | -
Pyrophosphate:D-fructose-6-phosphate 1-phosphotransferase | PPi + D-fructose-6-phosphate → Phosphate + H+ + D-fructose-1,6-bisphosphate | cytosol | 2.7.1.90 | - | -
CTP:D-fructose-6-phosphate 1-phosphotransferase | CTP + D-fructose-6-phosphate → CDP + D-fructose-1,6-bisphosphate | cytosol | 2.7.1.11 | - | -
CTP:pyruvate O2-phosphotransferase | Phosphoenolpyruvate + CDP → Pyruvate + CTP | cytosol | 2.7.1.40 | - | -
Cystathionine L-homocysteine-lyase (deaminating) | H2O + Cystathionine ⇌ NH3 + Pyruvate + Homocysteine | cytosol | 4.4.1.8 | - | -
2-Acetolactate pyruvate-lyase (carboxylating) | TPP + ALCTT ⇌ Pyruvate + 2-Hydroxyethyl-ThPP | cytosol | 2.2.1.6 | - | -
rxn05938 | CoA + Pyruvate + Oxidizedferredoxin → CO2 + Acetyl-CoA + H+ + Reducedferredoxin | cytosol | 1.2.7.1 | - | -
Acetyl-CoA:maltose O-acetyltransferase | Acetyl-CoA + Maltose → CoA + Acetyl-maltose | cytosol | 2.3.1.79 | - | -
Acetyl-CoA:kanamycin-B N6'-acetyltransferase | Acetyl-CoA + Bekanamycin → CoA + H+ + N6'-Acetylkanamycin-B | cytosol | 2.3.1.82 | - | -
dTDP-4-acetamido-4,6-dideoxy-D-glucose:2-oxoglutarate | CoA + 2-Oxoglutarate + H+ + dTDP-4-acetamido-4,6-dideoxy-D-glucose ⇌ Acetyl-CoA + L-Glutamate + dTDP-4-oxo-6-deoxy-D-glucose | cytosol | 2.6.1.33 | - | -
Acetyl-CoA:chloramphenicol O3-acetyltransferase | Acetyl-CoA + Chloramphenicol → CoA + Chloramphenicol 3-acetate | cytosol | 2.3.1.28 | - | -
Acyl-CoA:beta-D-galactoside 6-acetyltransferase | Acetyl-CoA + beta-D-Galactoside → CoA + 6-Acetyl-beta-D-galactoside | cytosol | 2.3.1.18 | - | -
Acetyl-CoA:carbon-dioxide ligase (ADP-forming) | Acetyl-CoA + Carboxybiotin-carboxyl-carrier protein → Malonyl-CoA + Holo-[carboxylase] | cytosol | 6.4.1.2 | - | -
Biomass_Bacteria | 54.613 H2O + 59.98 ATP + 0.001787 NAD + 4.5e-05 NADH + 0.000335 NADPH + 0.000112 NADP + 0.000168 CoA + 0.01128 NH3 + 0.000223 FAD + 0.000223 Pyridoxal phosphate + 0.000223 S-Adenosyl-L-methionine + 0.000279 Acetyl-CoA + 0.2557 L-Glutamate + 0.000223 Heme + 0.003008 Mn2+ + 0.5953 Glycine + 0.003008 Zn2+ + 0.4991 L-Alanine + 0.2091 GTP + 0.3334 L-Lysine + 0.2342 L-Aspartate + 0.000223 GSH + 0.00376 Sulfate + 0.2874 L-Arginine + 0.1298 CTP + 0.2557 L-Glutamine + 0.2097 L-Serine + 0.000223 TPP + 0.003008 Cu2+ + 0.1493 L-Methionine + 0.1401 UTP + 0.004512 Ca2+ + 0.05523 L-Tryptophan + 0.18 L-Phenylalanine + 0.134 L-Tyrosine + 3.1e-05 Malonyl-CoA + 9.8e-05 Succinyl-CoA + 0.08899 L-Cysteine + 0.000223 Tetrahydrofolate + 0.004512 Cl- + 0.4378 L-Leucine + 0.02481 dATP + 0.03327 Putrescine + 0.0921 L-Histidine + 0.000223 5-10-Methylenetetrahydrofolate + 0.2148 L-Proline + 0.2342 L-Asparagine + 0.003008 Co2+ + 0.4119 L-Valine + 0.2465 L-Threonine + 0.000223 10-Formyltetrahydrofolate + 0.000223 Chorismate + 0.000223 Riboflavin + 0.02561 dGTP + 0.007519 Mg + 0.006744 Spermidine + 0.2823 L-Isoleucine + 0.000223 5-Methyltetrahydrofolate + 0.02561 dCTP + 0.02481 TTP + 0.000223 Siroheme + 5.5e-05 Bactoprenyl diphosphate + 0.006767 Fe2+ + 0.006767 fe3 + 0.001345 two linked disacharide tripeptide murein units (uncrosslinked, middle of chain) + 0.000605 two disacharide linked murein units, tripeptide crosslinked tetrapeptide (A2pm->D-ala) (middle of chain) + 0.005381 two linked disacharide tetrapeptide murein units (uncrosslinked, middle of chain) + 0.005448 two disacharide linked murein units, tetrapeptide corsslinked tetrapeptide (A2pm->D-ala) (middle of chain) + 0.000673 three disacharide linked murein units (tetrapeptide crosslinked tetrapeptide (A2pm->D-ala) & tetrapeptide corsslinked tetrapeptide (A2pm->D-ala)) (middle of chain) → 59.81 ADP + 58.8062 Phosphate + 0.7498 PPi + 59.81 H+ + Biomass | cytosol | - | - | -
biotin-carboxyl-carrier-protein:carbon-dioxide ligase (ADP-forming) | ATP + H2CO3 + Holo-[carboxylase] ⇌ ADP + Phosphate + H+ + Carboxybiotin-carboxyl-carrier protein | cytosol | 6.3.4.14 | - | -
D-glucose O-acetyltransferase | Acetyl-CoA + D-Glucose → CoA + 6-Acetyl-D-glucose | cytosol | 2.3.1.79 | - | -
Spermidine acetyltransferase (N8) | Acetyl-CoA + Spermidine → CoA + H+ + N8-Acetylspermidine | cytosol | 2.3.1.57 | - | -
Spermidine acetyltransferase (spermine) | 2 Acetyl-CoA + Spermine → 2 CoA + 2 H+ + N1,N12-Diacetylspermine | cytosol | 2.3.1.57 | - | -
acetyl-CoA:phosphinothricin N-acetyltransferase | Acetyl-CoA + Phosphinothricin ⇌ CoA + N-Acetylphinothricin | cytosol | 2.3.1.183 | - | -
10-Formyltetrahydrofolate:L-glutamate ligase (ADP-forming) | ATP + L-Glutamate + 10-Formyltetrahydrofolate → ADP + Phosphate + H+ + 10-Formyl-THF-L-glutamate | cytosol | 6.3.2.12, 6.3.2.17 | - | -
10-Formyltetrahydrofolyl L-glutamate:L-glutamate gamma-ligase | ATP + L-Glutamate + 10-Formyl-THF-L-glutamate → ADP + Phosphate + H+ + 10-Formyl-THF-polyglutamate | cytosol | 6.3.2.17 | - | -
4-Hydroxy-L-glutamate:2-oxoglutarate aminotransferase | 2-Oxoglutarate + 4-Hydroxy-L-glutamate ⇌ L-Glutamate + 4-Hydroxy-2-oxoglutarate | cytosol | 2.6.1.23, 2.6.1.1 | - | -
L-Glutamate:ferredoxin oxidoreductase (transaminating) | 2 L-Glutamate + Oxidizedferredoxin ⇌ 2-Oxoglutarate + L-Glutamine + 2 H+ + Reducedferredoxin | cytosol | 1.4.7.1 | - | -
2-oxoglutarate synthase (rev) | CO2 + H+ + Succinyl-CoA + Reducedferredoxin ⇌ CoA + 2-Oxoglutarate + Oxidizedferredoxin | cytosol | 1.2.7.3 | - | -
rxn11732 | NADH + 2-Oxoglutarate + H+ → NAD + 2-Hydroxyglutarate | cytosol | 1.1.1.95 | - | -
Ferredoxin:NADP+ oxidoreductase | NADP + H+ + Reducedferredoxin ⇌ NADPH + Oxidizedferredoxin | cytosol | 1.18.1.2 | - | -
2-oxobutanoate:ferredoxin 2-oxidoreductase (CoA-propionylating) | CoA + 2-Oxobutyrate + Oxidizedferredoxin ⇌ CO2 + H+ + Propionyl-CoA + Reducedferredoxin | cytosol | 1.2.7.1, 1.2.7.2 | - | -
rxn04286 | dTDP-4-oxo-6-deoxy-D-glucose ⇌ dTDP-3-oxo-6-deoxy-D-glucose | cytosol | - | - | -
Phosphoenolpyruvate:protein-L-histidine N-pros-phosphotransferase | Pyruvate + H+ + Protein N-pros-phosphohistidine → Phosphoenolpyruvate + Protein histidine | cytosol | 2.7.3.9 | - | -
UTP:pyruvate O2-phosphotransferase | UDP + Phosphoenolpyruvate → Pyruvate + UTP | cytosol | 2.7.1.40 | - | -
PDH2 | CoA + Pyruvate + FMN + H+ → CO2 + Acetyl-CoA + FMNH2 | cytosol | 1.2.7.1 | - | -
TMDSf | 5-10-Methylenetetrahydrofolate + dUMP + FMNH2 ⇌ FMN + Tetrahydrofolate + dTMP | cytosol | 2.1.1.45 | - | -
5,6,7,8-Tetrahydrofolate:NAD+ oxidoreductase | NAD + Tetrahydrofolate → NADH + 3 H+ + Folate | cytosol | 1.5.1.3 | - | -
5,6,7,8-Tetrahydrofolate:NADP+ oxidoreductase | NADP + Tetrahydrofolate → NADPH + 3 H+ + Folate | cytosol | 1.5.1.3 | - | -
glycine-cleavage system (lipoamide) irreversible, mitochondrial | Tetrahydrofolate + S-aminomethyldihydrolipoamide ⇌ NH3 + 5-10-Methylenetetrahydrofolate + Dihydrolipoamide | cytosol | 2.1.2.10 | - | -
5-Methyltetrahyfrofolate:(acceptor) oxidoreductase | 5-10-Methylenetetrahydrofolate + FADH2 ⇌ FAD + 5-Methyltetrahydrofolate | cytosol | 1.5.1.20, 1.7.99.5 | - | -
Dihydrolipoamide:NAD+ oxidoreductase | NAD + Dihydrolipoamide ⇌ NADH + H+ + Lipoamide | cytosol | 1.8.1.4 | - | -
glycine-cleavage complex (lipoamide), mitochondrial | Glycine + H+ + Lipoamide ⇌ CO2 + S-aminomethyldihydrolipoamide | cytosol | 1.4.4.2 | - | -
rxn90004 | Pyruvate + dCTP ⇌ Phosphoenolpyruvate + dCDP | cytosol | 2.7.1.40 | - | -
ITP:pyruvate O2-phosphotransferase | Phosphoenolpyruvate + IDP → Pyruvate + ITP | cytosol | 2.7.1.40 | - | -
rxn90005 | Pyruvate + TTP ⇌ Phosphoenolpyruvate + dTDP | cytosol | 2.7.1.40 | - | -
N-Acylneuraminate 9-phosphate pyruvate-lyase | H2O + Phosphoenolpyruvate + N-Acyl-D-mannosamine 6-phosphate → Phosphate + H+ + N-Acylneuraminate 9-phosphate | cytosol | 2.5.1.57 | - | -
ITP:D-fructose-6-phosphate 1-phosphotransferase | ITP + D-fructose-6-phosphate → IDP + D-fructose-1,6-bisphosphate | cytosol | 2.7.1.11 | - | -
adentylate kinase (ITP) | AMP + ITP ⇌ ADP + IDP | cytosol | 2.7.4.3 | - | -
ITP:Sedoheptulose 7-phosphate 1-phosphotransferase | ITP + Sedoheptulose7-phosphate → IDP + Sedoheptulose 1,7-bisphosphate | cytosol | 2.7.1.11 | - | -
UTP:D-fructose-6-phosphate 1-phosphotransferase | UTP + D-fructose-6-phosphate → UDP + D-fructose-1,6-bisphosphate | cytosol | 2.7.1.11 | - | -
UTP:Sedoheptulose 7-phosphate 1-phosphotransferase | UTP + Sedoheptulose7-phosphate → UDP + Sedoheptulose 1,7-bisphosphate | cytosol | 2.7.1.11 | - | -
UDP-N-acetylglucosamine diphosphorylase | UTP + N-Acetyl-D-glucosamine1-phosphate ⇌ PPi + UDP-N-acetyl-D-galactosamine | cytosol | 2.7.7.23 | - | -
UDP-N-acetyl-D-galactosamine:D-glucuronyl-N-acetyl-1,3-beta-D- | UDP-N-acetyl-D-galactosamine + D-Glucuronyl-N-acetyl-1,3-beta-D-galactosaminylproteoglycan ⇌ UDP + N-Acetyl-beta-D-galactosaminyl-1,4-beta-D-glucuronyl-N-acetyl-1,3- beta-D-galactosaminylproteoglycan | cytosol | 2.4.1.175 | - | -
UDP-N-acetyl-D-galactosamine pyrophosphohydrolase (periplasm) | H2O + UDP-N-acetyl-D-galactosamine → UMP + N-Acetyl-D-galactosamine 1-phosphate | cytosol | 3.6.1.45 | - | -
UDPMurAc(oyl-L-Ala-D-gamma-Glu-L-Lys-D-Ala-D-Ala):undecaprenyl- | Undecaprenylphosphate + UDP-N-acetylmuramoyl-L-alanyl-D-glutamyl-L-lysyl-D-alanyl-D-alanine ⇌ UMP + N-acetylmuramoyl-L-alanyl-D-glutamyl-L-lysyl-D-alanyl-D-alanine-diphosphoundecaprenol | cytosol | 2.7.8.13 | - | -
UDP-N-acetylglucosamine-N-acetylmuramyl-(pentapeptide)pyrophosphoryl-undecaprenol N-acetylglucosamine transferase | UDP-N-acetylglucosamine + N-acetylmuramoyl-L-alanyl-D-glutamyl-L-lysyl-D-alanyl-D-alanine-diphosphoundecaprenol ⇌ UDP + Undecaprenyl-diphospho-N-acetylmuramoyl-(N-acetylglucosamine)-L-alanyl-D-glutamyl-L-lysyl-D-alanyl-D-alanine | cytosol | 2.4.1.227 | - | -
Undecaprenyl-diphospho-N-acetylmuramoyl-(N-acetylglucosamine)- | ATP + NH3 + Undecaprenyl-diphospho-N-acetylmuramoyl-(N-acetylglucosamine)-L-alanyl-D-glutamyl-L-lysyl-D-alanyl-D-alanine → ADP + Phosphate + H+ + Undecaprenyl-diphospho-N-acetylmuramoyl-(N-acetylglucosamine)-L-alanyl-D-glutaminyl-L-lysyl-D-alanyl-D-alanine | cytosol | 6.3.1.2 | - | -
N-acetyl-D-galactosamine 1-phosphatase (periplasm) | H2O + N-Acetyl-D-galactosamine 1-phosphate → Phosphate + H+ + N-Acetyl-D-chondrosamine | cytosol | 3.1.3.10 | - | -
(S)-2-Aceto-2-hydroxybutanoate pyruvate-lyase (carboxylating) | 2-Oxobutyrate + 2-Hydroxyethyl-ThPP → TPP + 2-Aceto-2-hydroxybutanoate | cytosol | 2.2.1.6 | - | -
D-xylulose-5-phosphate:thiamin diphosphate | TPP + D-Xylulose5-phosphate ⇌ Glyceraldehyde3-phosphate + 2-(1,2-Dihydroxyethyl)-TPP | cytosol | 2.2.1.1, 2.2.1.3 | - | -
D-Sedoheptulose-7-phosphate:thiamin diphosphate | TPP + Sedoheptulose7-phosphate ⇌ ribose-5-phosphate + 2-(1,2-Dihydroxyethyl)-TPP | cytosol | 2.2.1.1 | - | -
CTP:Sedoheptulose 7-phosphate 1-phosphotransferase | CTP + Sedoheptulose7-phosphate → CDP + Sedoheptulose 1,7-bisphosphate | cytosol | 2.7.1.11 | - | -
CTP:N-acylneuraminate cytidylyltransferase | CTP + N-Acylneuraminate → PPi + CMP-N-acylneuraminate | cytosol | 2.7.7.43 | - | -
CDP-diacylglycerol synthetase (n-C12:0) | CTP + 1,2-didodecanoyl-sn-glycerol 3-phosphate ⇌ PPi + CDP-1,2-didodecanoylglycerol | cytosol | 2.7.7.41 | - | -
Phosphatidylserine syntase (n-C12:0) | L-Serine + CDP-1,2-didodecanoylglycerol → CMP + H+ + phosphatidylserine didodecanoyl | cytosol | 2.7.8.8 | - | -
Phosphatidylserine decarboxylase (n-C12:0) | 2 H+ + phosphatidylserine didodecanoyl ⇌ CO2 + phosphatidylethanolamine didodecanoyl | cytosol | 4.1.1.65 | - | -
Phospholipase A1 (phosphatidylethanolamine, n-C12:0) (periplasm) | H2O + phosphatidylethanolamine didodecanoyl → H+ + ddca + 2-Acyl-sn-glycero-3-phosphoethanolamine dodecanoyl | cytosol | 3.1.1.32 | - | -
2-acyl-glycerophospho-ethanolamine acyltransferase (n-C12:0) | ATP + H+ + ddca + 2-Acyl-sn-glycero-3-phosphoethanolamine dodecanoyl → PPi + AMP + phosphatidylethanolamine didodecanoyl | cytosol | 2.3.1.40 | - | -
Phospholipase A2 (phosphatidylethanolamine, n-C12:0) (periplasm) | H2O + phosphatidylethanolamine didodecanoyl → H+ + ddca + 1-Acyl-sn-glycero-3-phosphoethanolamine dodecanoyl | cytosol | 3.1.1.4 | - | -
2-acyl-glycerophospho-glycerol acyltransferase (n-C12:0) | ATP + H+ + ddca + 2-Acyl-sn-glycero-3-phosphoglycerol dodecanoyl → PPi + AMP + Phosphatidylglycerol didodecanoyl | cytosol | 2.3.1.40 | - | -
Phospholipase A1 (phosphatidylglycerol, n-C12:0) (periplasm) | H2O + Phosphatidylglycerol didodecanoyl → H+ + ddca + 2-Acyl-sn-glycero-3-phosphoglycerol dodecanoyl | cytosol | 3.1.1.32 | - | -
acyl-[acyl-carrier-protein] synthetase  (n-C12:0) | ATP + H+ + ddca + ACP ⇌ PPi + AMP + Dodecanoyl-ACP | cytosol | 6.2.1.20 | - | -
1-tetradecanoyl-sn-glycerol 3-phosphate O-acyltransferase (n-C12:0) | Dodecanoyl-ACP + 1-dodecanoyl-sn-glycerol 3-phosphate → ACP + 1,2-didodecanoyl-sn-glycerol 3-phosphate | cytosol | 2.3.1.51 | - | -
acyl-[acyl-carrier-protein] synthetase (n-C14:0) | ATP + H+ + Myristic acid + ACP ⇌ PPi + AMP + Myristoyl-ACP | cytosol | 6.2.1.20 | - | -
1-tetradecanoyl-sn-glycerol 3-phosphate O-acyltransferase (n-C14:0) | Myristoyl-ACP + 1-tetradecanoyl-sn-glycerol 3-phosphate → ACP + 1,2-ditetradecanoyl-sn-glycerol 3-phosphate | cytosol | 2.3.1.51 | - | -
acyl-[acyl-carrier-protein] synthetase  (n-C14:1) | ATP + H+ + ACP + tetradecenoate ⇌ PPi + AMP + Tetradecenoyl-ACP | cytosol | 6.2.1.20 | - | -
1-tetradec-7-enoyl-sn-glycerol 3-phosphate O-acyltransferase (n-C14:1) | Tetradecenoyl-ACP + 1-tetradec-7-enoyl-sn-glycerol 3-phosphate ⇌ ACP + 1,2-ditetradec-7-enoyl-sn-glycerol 3-phosphate | cytosol | 2.3.1.51 | - | -
acyl-[acyl-carrier-protein] synthetase  (n-C16:0) | ATP + H+ + Palmitate + ACP ⇌ PPi + AMP + Palmitoyl-ACP | cytosol | 6.2.1.20 | - | -
1-hexadecanoyl-sn-glycerol 3-phosphate O-acyltransferase (n-C16:0) | Palmitoyl-ACP + 1-hexadecanoyl-sn-glycerol 3-phosphate → ACP + 1,2-dihexadecanoyl-sn-glycerol 3-phosphate | cytosol | 2.3.1.51 | - | -
acyl-[acyl-carrier-protein] synthetase  (n-C16:1) | ATP + H+ + ACP + hexadecenoate ⇌ PPi + AMP + Hexadecenoyl-ACP | cytosol | 6.2.1.20 | - | -
1-hexadec-7-enoyl-sn-glycerol 3-phosphate O-acyltransferase (n-C16:1) | Hexadecenoyl-ACP + 1-hexadec-9-enoyl-sn-glycerol 3-phosphate → ACP + 1,2-dihexadec-9-enoyl-sn-glycerol 3-phosphate | cytosol | 2.3.1.51 | - | -
acyl-[acyl-carrier-protein] synthetase  (n-C18:1) | ATP + H+ + ACP + octadecenoate → PPi + AMP + Octadecenoyl-ACP | cytosol | 6.2.1.20 | - | -
1-octadec-7-enoyl-sn-glycerol 3-phosphate O-acyltransferase (n-C18:1) | Octadecenoyl-ACP + 1-octadec-11-enoyl-sn-glycerol 3-phosphate ⇌ ACP + 1,2-dioctadec-11-enoyl-sn-glycerol 3-phosphate | cytosol | 2.3.1.51 | - | -
acyl-[acyl-carrier-protein] synthetase  (n-C8:0) | ATP + H+ + octanoate + ACP ⇌ PPi + AMP + Octanoyl-ACP | cytosol | 6.2.1.20 | - | -
glycerol-3-phosphate acyltransferase (C14:1) | Glycerol-3-phosphate + Tetradecenoyl-ACP ⇌ ACP + 1-tetradec-7-enoyl-sn-glycerol 3-phosphate | cytosol | 2.3.1.15 | - | -
glycerol-3-phosphate acyltransferase (C18:1) | Glycerol-3-phosphate + Octadecenoyl-ACP ⇌ ACP + 1-octadec-11-enoyl-sn-glycerol 3-phosphate | cytosol | 2.3.1.15 | - | -
CDP-diacylglycerol synthetase (n-C18:1) | CTP + 1,2-dioctadec-11-enoyl-sn-glycerol 3-phosphate ⇌ PPi + CDP-1,2-dioctadec-11-enoylglycerol | cytosol | 2.7.7.41 | - | -
Phosphatidylserine syntase (n-C18:1) | L-Serine + CDP-1,2-dioctadec-11-enoylglycerol → CMP + H+ + phosphatidylserine dioctadec-11-enoyl | cytosol | 2.7.8.8 | - | -
Phosphatidylserine decarboxylase (n-C18:1) | 2 H+ + phosphatidylserine dioctadec-11-enoyl ⇌ CO2 + phosphatidylethanolamine dioctadec-11-enoyl | cytosol | 4.1.1.65 | - | -
Phospholipase A1 (phosphatidylethanolamine, n-C18:1) (periplasm) | H2O + phosphatidylethanolamine dioctadec-11-enoyl → H+ + octadecenoate + 2-Acyl-sn-glycero-3-phosphoethanolamine octadec-11-enoyl | cytosol | 3.1.1.32 | - | -
2-acyl-glycerophospho-ethanolamine acyltransferase (n-C18:1) | ATP + H+ + octadecenoate + 2-Acyl-sn-glycero-3-phosphoethanolamine octadec-11-enoyl → PPi + AMP + phosphatidylethanolamine dioctadec-11-enoyl | cytosol | 2.3.1.40 | - | -
Phospholipase A2 (phosphatidylethanolamine, n-C18:1) (periplasm) | H2O + phosphatidylethanolamine dioctadec-11-enoyl → H+ + L-2-Lysophosphatidylethanolamine + octadecenoate | cytosol | 3.1.1.4 | - | -
Phospholipase A2 (phosphatidylethanolamine, n-C18:0) (periplasm) | H2O + phosphatidylethanolamine dioctadecanoyl ⇌ 3 H+ + ocdca + L-2-Lysophosphatidylethanolamine | cytosol | 3.1.1.4 | - | -
2-acyl-glycerophospho-ethanolamine acyltransferase (n-C18:0) | ATP + H+ + ocdca + 2-Acyl-sn-glycero-3-phosphoethanolamine (n-C18:0) → PPi + AMP + phosphatidylethanolamine dioctadecanoyl | cytosol | 2.3.1.40 | - | -
Phospholipase A1 (phosphatidylethanolamine, n-C18:0) (periplasm) | H2O + phosphatidylethanolamine dioctadecanoyl → H+ + ocdca + 2-Acyl-sn-glycero-3-phosphoethanolamine (n-C18:0) | cytosol | 3.1.1.32 | - | -
2-acyl-glycerophospho-glycerol acyltransferase (n-C18:0) | ATP + H+ + ocdca + 2-Acyl-sn-glycero-3-phosphoglycerol octadecanoyl → PPi + AMP + Phosphatidylglycerol dioctadecanoyl | cytosol | 2.3.1.40 | - | -
Phospholipase A1 (phosphatidylglycerol, n-C18:0) (periplasm) | H2O + Phosphatidylglycerol dioctadecanoyl → H+ + ocdca + 2-Acyl-sn-glycero-3-phosphoglycerol octadecanoyl | cytosol | 3.1.1.32 | - | -
fatty-acid-CoA ligase (octadecanoate transport via vectoral Co-A coupling) | ATP + CoA + H+ + ocdca → PPi + AMP + strcoa | cytosol | 6.2.1.3 | - | -
G3POA_BS | Glycerol-3-phosphate + 0.1 Palmitoyl-CoA + 0.03 strcoa + 0.03 Myristoyl-CoA + 0.07 fa11coa + 0.17 fa12coa + 0.01 fa1coa + 0.2 fa3coa + 0.34 fa4coa + 0.05 fa6coa ⇌ CoA + 0.01 1ag3p_BS | cytosol | 2.3.1.15 | - | -
glycerol-3-phosphate O-acyltransferase | Glycerol-3-phosphate + 0.1 Palmitoyl-CoA + 0.03 strcoa + 0.03 Myristoyl-CoA + 0.07 Iso-C17:0 CoA + 0.17 Anteiso-C17:0 CoA + 0.01 Iso-C14:0 CoA + 0.2 Iso-C15:0 CoA + 0.34 Anteiso-C15:0 CoA + 0.05 Iso-C16:0 CoA ⇌ CoA + 0.01 1ag3p_BS | cytosol | 2.3.1.15 | - | -
stearoyl-1-acylglycerol-3-phosphate O-acyltransferase | strcoa + 1-octadecanoyl-sn-glycerol 3-phosphate → CoA + 1,2-dioctadecanoyl-sn-glycerol 3-phosphate | cytosol | 2.3.1.51 | - | -
CDP-diacylglycerol synthetase (n-C18:0) | CTP + 1,2-dioctadecanoyl-sn-glycerol 3-phosphate ⇌ PPi + CDP-1,2-dioctadecanoylglycerol | cytosol | 2.7.7.41 | - | -
Phosphatidylserine syntase (n-C18:0) | L-Serine + CDP-1,2-dioctadecanoylglycerol → CMP + H+ + phosphatidylserine dioctadecanoyl | cytosol | 2.7.8.8 | - | -
Phosphatidylserine decarboxylase (n-C18:0) | 2 H+ + phosphatidylserine dioctadecanoyl ⇌ CO2 + phosphatidylethanolamine dioctadecanoyl | cytosol | 4.1.1.65 | - | -
Phospholipase A1 (phosphatidate, n-C18:0) (periplasm) | H2O + 1,2-dioctadecanoyl-sn-glycerol 3-phosphate → H+ + ocdca + 2-octadecanoyl-sn-glycerol 3-phosphate | cytosol | 3.1.1.32 | - | -
Phospholipase A2 (phosphatidate, n-C18:0) (periplasm) | H2O + 1,2-dioctadecanoyl-sn-glycerol 3-phosphate → H+ + ocdca + 1-octadecanoyl-sn-glycerol 3-phosphate | cytosol | 3.1.1.4 | - | -
1-octadecanoyl-sn-glycerol 3-phosphate O-acyltransferase (n-C18:0) | Octadecanoyl-ACP + 1-octadecanoyl-sn-glycerol 3-phosphate → ACP + 1,2-dioctadecanoyl-sn-glycerol 3-phosphate | cytosol | 2.3.1.51 | - | -
Phospholipase A2 (phosphatidylglycerol, n-C18:0) (periplasm) | H2O + Phosphatidylglycerol dioctadecanoyl → H+ + ocdca + 1-Acyl-sn-glycero-3-phosphoglycerol octadecanoyl | cytosol | 3.1.1.4 | - | -
2-acyl-glycerophospho-glycerol acyltransferase (n-C18:1) | ATP + H+ + octadecenoate + 2-Acyl-sn-glycero-3-phosphoglycerol octadec-11-enoyl → PPi + AMP + Phosphatidylglycerol dioctadec-11-enoyl | cytosol | 2.3.1.40 | - | -
Phospholipase A1 (phosphatidylglycerol, n-C18:1) (periplasm) | H2O + Phosphatidylglycerol dioctadec-11-enoyl → H+ + octadecenoate + 2-Acyl-sn-glycero-3-phosphoglycerol octadec-11-enoyl | cytosol | 3.1.1.32 | - | -
fatty-acid-CoA ligase (octadecenoate transport via vectoral Co-A coupling) | ATP + CoA + H+ + octadecenoate → PPi + AMP + Octadecenoyl-CoA | cytosol | 6.2.1.3 | - | -
Phospholipase A2 (phosphatidylglycerol, n-C18:1) (periplasm) | H2O + Phosphatidylglycerol dioctadec-11-enoyl → H+ + octadecenoate + 1-Acyl-sn-glycero-3-phosphoglycerol octadec-11-enoyl | cytosol | 3.1.1.4 | - | -
Phospholipase A1 (phosphatidate, n-C18:1) (periplasm) | H2O + 1,2-dioctadec-11-enoyl-sn-glycerol 3-phosphate → H+ + octadecenoate + 2-octadec-11-enoyl-sn-glycerol 3-phosphate | cytosol | 3.1.1.32 | - | -
Phospholipase A2 (phosphatidate, n-C18:1) (periplasm) | H2O + 1,2-dioctadec-11-enoyl-sn-glycerol 3-phosphate → H+ + octadecenoate + 1-octadec-11-enoyl-sn-glycerol 3-phosphate | cytosol | 3.1.1.4 | - | -
CDP-diacylglycerol synthetase (n-C16:1) | CTP + 1,2-dihexadec-9-enoyl-sn-glycerol 3-phosphate ⇌ PPi + CDP-1,2-dihexadec-9-enoylglycerol | cytosol | 2.7.7.41 | - | -
Phosphatidylserine syntase (n-C16:1) | L-Serine + CDP-1,2-dihexadec-9-enoylglycerol → CMP + H+ + phosphatidylserine dihexadec-9-enoyl | cytosol | 2.7.8.8 | - | -
Phosphatidylserine decarboxylase (n-C16:1) | 2 H+ + phosphatidylserine dihexadec-9-enoyl ⇌ CO2 + phosphatidylethanolamine dihexadec-9enoyl | cytosol | 4.1.1.65 | - | -
Phospholipase A1 (phosphatidylethanolamine, n-C16:1) (periplasm) | H2O + phosphatidylethanolamine dihexadec-9enoyl → H+ + hexadecenoate + 2-Acyl-sn-glycero-3-phosphoethanolamine hexadec-9-enoyl | cytosol | 3.1.1.32 | - | -
2-acyl-glycerophospho-ethanolamine acyltransferase (n-C16:1) | ATP + H+ + hexadecenoate + 2-Acyl-sn-glycero-3-phosphoethanolamine hexadec-9-enoyl → PPi + AMP + phosphatidylethanolamine dihexadec-9enoyl | cytosol | 2.3.1.40 | - | -
Phospholipase A2 (phosphatidylethanolamine, n-C16:1) (periplasm) | H2O + phosphatidylethanolamine dihexadec-9enoyl → H+ + hexadecenoate + 1-Acyl-sn-glycero-3-phosphoethanolamine hexadec-9-enoyl | cytosol | 3.1.1.4 | - | -
2-acyl-glycerophospho-glycerol acyltransferase (n-C16:1) | ATP + H+ + hexadecenoate + 2-Acyl-sn-glycero-3-phosphoglycerol hexadec-9-enoyl → PPi + AMP + Phosphatidylglycerol dihexadec-9-enoyl | cytosol | 2.3.1.40 | - | -
Phospholipase A1 (phosphatidylglycerol, n-C16:1) (periplasm) | H2O + Phosphatidylglycerol dihexadec-9-enoyl → H+ + hexadecenoate + 2-Acyl-sn-glycero-3-phosphoglycerol hexadec-9-enoyl | cytosol | 3.1.1.32 | - | -
fatty-acid-CoA ligase (hexadecenoate transport via vectoral Co-A coupling) | ATP + CoA + H+ + hexadecenoate → PPi + AMP + Hexadecenoyl-CoA | cytosol | 6.2.1.3 | - | -
Phospholipase A2 (phosphatidylglycerol, n-C16:1) (periplasm) | H2O + Phosphatidylglycerol dihexadec-9-enoyl → H+ + hexadecenoate + 1-Acyl-sn-glycero-3-phosphoglycerol hexadec-9-enoyl | cytosol | 3.1.1.4 | - | -
Phospholipase A1 (phosphatidate, n-C16:1) (periplasm) | H2O + 1,2-dihexadec-9-enoyl-sn-glycerol 3-phosphate → H+ + hexadecenoate + 2-hexadec-9-enoyl-sn-glycerol 3-phosphate | cytosol | 3.1.1.32 | - | -
Phospholipase A2 (phosphatidate, n-C16:1) (periplasm) | H2O + 1,2-dihexadec-9-enoyl-sn-glycerol 3-phosphate → H+ + hexadecenoate + 1-hexadec-9-enoyl-sn-glycerol 3-phosphate | cytosol | 3.1.1.4 | - | -
glycerol-3-phosphate acyltransferase (C16:1) | Glycerol-3-phosphate + Hexadecenoyl-ACP → ACP + 1-hexadec-9-enoyl-sn-glycerol 3-phosphate | cytosol | 2.3.1.15 | - | -
CDP-diacylglycerol synthetase (n-C16:0) | CTP + 1,2-dihexadecanoyl-sn-glycerol 3-phosphate ⇌ PPi + CDP-1,2-dihexadecanoylglycerol | cytosol | 2.7.7.41 | - | -
Phosphatidylserine syntase (n-C16:0) | L-Serine + CDP-1,2-dihexadecanoylglycerol → CMP + H+ + phosphatidylserine dihexadecanoyl | cytosol | 2.7.8.8 | - | -
Phosphatidylserine decarboxylase (n-C16:0) | 2 H+ + phosphatidylserine dihexadecanoyl ⇌ CO2 + phosphatidylethanolamine dihexadecanoyl | cytosol | 4.1.1.65 | - | -
Phospholipase A1 (phosphatidylethanolamine, n-C16:0) (periplasm) | H2O + phosphatidylethanolamine dihexadecanoyl → H+ + Palmitate + 2-Acyl-sn-glycero-3-phosphoethanolamine (n-C16:0) | cytosol | 3.1.1.32 | - | -
2-acyl-glycerophospho-ethanolamine acyltransferase (n-C16:0) | ATP + H+ + Palmitate + 2-Acyl-sn-glycero-3-phosphoethanolamine (n-C16:0) → PPi + AMP + phosphatidylethanolamine dihexadecanoyl | cytosol | 2.3.1.40 | - | -
Phospholipase A2 (phosphatidylethanolamine, n-C16:0) (periplasm) | H2O + phosphatidylethanolamine dihexadecanoyl → H+ + Palmitate + 1-Acyl-sn-glycero-3-phosphoethanolamine hexadecanoyl | cytosol | 3.1.1.4 | - | -
2-acyl-glycerophospho-glycerol acyltransferase (n-C16:0) | ATP + H+ + Palmitate + 2-Acyl-sn-glycero-3-phosphoglycerol hexadecanoyl → PPi + AMP + Phosphatidylglycerol dihexadecanoyl | cytosol | 2.3.1.40 | - | -
Phospholipase A1 (phosphatidylglycerol, n-C16:0) (periplasm) | H2O + Phosphatidylglycerol dihexadecanoyl → H+ + Palmitate + 2-Acyl-sn-glycero-3-phosphoglycerol hexadecanoyl | cytosol | 3.1.1.32 | - | -
Phospholipase A2 (phosphatidylglycerol, n-C16:0) (periplasm) | H2O + Phosphatidylglycerol dihexadecanoyl → H+ + Palmitate + 1-Acyl-sn-glycero-3-phosphoglycerol hexadecanoyl | cytosol | 3.1.1.4 | - | -
Phospholipase A1 (phosphatidate, n-C16:0) (periplasm) | H2O + 1,2-dihexadecanoyl-sn-glycerol 3-phosphate → H+ + Palmitate + 2-hexadecanoyl-sn-glycerol 3-phosphate | cytosol | 3.1.1.32 | - | -
Phospholipase A2 (phosphatidate, n-C16:0) (periplasm) | H2O + 1,2-dihexadecanoyl-sn-glycerol 3-phosphate → H+ + Palmitate + 1-hexadecanoyl-sn-glycerol 3-phosphate | cytosol | 3.1.1.4 | - | -
palmitoyl-1-acylglycerol-3-phosphate O-acyltransferase | Palmitoyl-CoA + 1-hexadecanoyl-sn-glycerol 3-phosphate → CoA + 1,2-dihexadecanoyl-sn-glycerol 3-phosphate | cytosol | 2.3.1.51 | - | -
glycerol-3-phosphate acyltransferase (C16:0) | Glycerol-3-phosphate + Palmitoyl-ACP → ACP + 1-hexadecanoyl-sn-glycerol 3-phosphate | cytosol | 2.3.1.15 | - | -
CDP-diacylglycerol synthetase (n-C14:1) | CTP + 1,2-ditetradec-7-enoyl-sn-glycerol 3-phosphate ⇌ PPi + CDP-1,2-ditetradec-7-enoylglycerol | cytosol | 2.7.7.41 | - | -
Phosphatidylserine syntase (n-C14:1) | L-Serine + CDP-1,2-ditetradec-7-enoylglycerol → CMP + H+ + phosphatidylserine ditetradec-7-enoyl | cytosol | 2.7.8.8 | - | -
Phosphatidylserine decarboxylase (n-C14:1) | 2 H+ + phosphatidylserine ditetradec-7-enoyl ⇌ CO2 + phosphatidylethanolamine ditetradec-7-enoyl | cytosol | 4.1.1.65 | - | -
Phospholipase A1 (phosphatidylethanolamine, n-C14:1) (periplasm) | H2O + phosphatidylethanolamine ditetradec-7-enoyl → H+ + tetradecenoate + 2-Acyl-sn-glycero-3-phosphoethanolamine tetradec-7-enoyl | cytosol | 3.1.1.32 | - | -
2-acyl-glycerophospho-ethanolamine acyltransferase (n-C14:1) | ATP + H+ + tetradecenoate + 2-Acyl-sn-glycero-3-phosphoethanolamine tetradec-7-enoyl → PPi + AMP + phosphatidylethanolamine ditetradec-7-enoyl | cytosol | 2.3.1.40 | - | -
Phospholipase A2 (phosphatidylethanolamine, n-C14:1) (periplasm) | H2O + phosphatidylethanolamine ditetradec-7-enoyl → H+ + tetradecenoate + 1-Acyl-sn-glycero-3-phosphoethanolamine tetradec-7-enoyl | cytosol | 3.1.1.4 | - | -
2-acyl-glycerophospho-glycerol acyltransferase (n-C14:1) | ATP + H+ + tetradecenoate + 2-Acyl-sn-glycero-3-phosphoglycerol tetradec-7-enoyl → PPi + AMP + Phosphatidylglycerol ditetradec-7-enoyl | cytosol | 2.3.1.40 | - | -
Phospholipase A1 (phosphatidylglycerol, n-C14:1) (periplasm) | H2O + Phosphatidylglycerol ditetradec-7-enoyl → H+ + tetradecenoate + 2-Acyl-sn-glycero-3-phosphoglycerol tetradec-7-enoyl | cytosol | 3.1.1.32 | - | -
fatty-acid-CoA ligase (tetradecenoate transport via vectoral Co-A coupling) | ATP + CoA + H+ + tetradecenoate → PPi + AMP + Tetradecenoyl-CoA | cytosol | 6.2.1.3 | - | -
Phospholipase A2 (phosphatidylglycerol, n-C14:1) (periplasm) | H2O + Phosphatidylglycerol ditetradec-7-enoyl → H+ + tetradecenoate + 1-Acyl-sn-glycero-3-phosphoglycerol tetradec-7-enoyl | cytosol | 3.1.1.4 | - | -
Phospholipase A1 (phosphatidate, n-C14:1) (periplasm) | H2O + 1,2-ditetradec-7-enoyl-sn-glycerol 3-phosphate → H+ + tetradecenoate + 2-tetradec-7-enoyl-sn-glycerol 3-phosphate | cytosol | 3.1.1.32 | - | -